Gluconeogenesis in Pseudooceanicola albus

Class: Carbohydrate biosynthesis. Proteins placed by automatic annotation (unreviewed entries).

Member: glucose-6-phosphate isomerase (EC 5.3.1.9). Genes: pgi (GR170_06885, A0A6L7G0D6)
  alpha-D-glucose 6-phosphate = beta-D-fructose 6-phosphate [RHEA:11816]
Member: triose-phosphate isomerase (EC 5.3.1.1). Genes: tpiA (GR170_04080, A0A6L7G0E5)
  D-glyceraldehyde 3-phosphate = dihydroxyacetone phosphate [RHEA:18585]
Member: phosphoenolpyruvate carboxykinase (ATP) (EC 4.1.1.49). Genes: pckA (GR170_11280, A0A6L7G4H3)
  oxaloacetate + ATP = phosphoenolpyruvate + ADP + CO2 [RHEA:18617]
Member: pyruvate carboxylase (EC 6.4.1.1). Genes: GR170_15530 (A0A6L7G772)
  hydrogencarbonate + pyruvate + ATP = oxaloacetate + ADP + phosphate + H(+) [RHEA:20844]
